Pathway: Ubiquinone and other terpenoid-quinone biosynthesis - Deinococcus taeanensis
KEGG pathway dtae00130
Organism: Deinococcus taeanensis (Prokaryotes > Bacteria > Deinococcota > Deinococcus)
Projected from a reference pathway through KEGG orthologs, so not all of it need apply to this organism.
Class: Metabolism > Metabolism of cofactors and vitamins

Menaquinone biosynthesis, futalosine pathway (module M00930, complete in this genome)
(1) Chorismate => 3-[(1-Carboxyvinyl)oxy]benzoate. Chorismate <=> 3-[(1-Carboxyvinyl)oxy]benzoate + H2O (R10666, EC 4.2.1.151). Catalysed by chorismate dehydratase: LAJ19_00420.
(2) 3-[(1-Carboxyvinyl)oxy]benzoate => 6-Amino-6-deoxyfutalosine. S-Adenosyl-L-methionine + 3-[(1-Carboxyvinyl)oxy]benzoate + H2O <=> 6-Amino-6-deoxyfutalosine + L-Methionine + HCO3- (R10667, EC 2.5.1.120). Catalysed by aminodeoxyfutalosine synthase: mqnE (LAJ19_00430).
(3) 6-Amino-6-deoxyfutalosine => Futalosine. 6-Amino-6-deoxyfutalosine + H2O <=> Futalosine + Ammonia (R10695, EC 3.5.4.40). Catalysed by aminodeoxyfutalosine deaminase: LAJ19_07715.
(4) Futalosine => Dehypoxanthine futalosine. Futalosine + H2O <=> Dehypoxanthine futalosine + Hypoxanthine (R08587, EC 3.2.2.26). Catalysed by futalosine hydrolase: mqnB (LAJ19_09980).
(5) Dehypoxanthine futalosine => Cyclic dehypoxanthine futalosine. Dehypoxanthine futalosine + S-Adenosyl-L-methionine <=> Cyclic dehypoxanthine futalosine + 5'-Deoxyadenosine + L-Methionine (R08588, EC 1.21.98.1). Catalysed by cyclic dehypoxanthinyl futalosine synthase: mqnC (LAJ19_08285).
(6) Cyclic dehypoxanthine futalosine => 1,4-Dihydroxy-6-naphthoate. Cyclic dehypoxanthine futalosine <=> 1,4-Dihydroxy-6-naphthoate + Glycerone (R08589, EC 4.1.99.29). Catalysed by 5,8-dihydroxy-2-naphthoate synthase: LAJ19_09290.

Further reactions
  Chorismate <=> Isochorismate (R01717, EC 5.4.4.2). Catalysed by isochorismate synthase: LAJ19_18150.
  (1R,6R)-6-Hydroxy-2-succinylcyclohexa-2,4-diene-1-carboxylate => 2-Succinylbenzoate. 2-Succinylbenzoate + H2O <=> (1R,6R)-6-Hydroxy-2-succinylcyclohexa-2,4-diene-1-carboxylate (R04031, EC 4.2.1.113). Catalysed by o-succinylbenzoate synthase: menC (LAJ19_01265).
  1,4-Dihydroxy-2-naphthoyl-CoA => 1,4-Dihydroxy-2-naphthoate. 1,4-Dihydroxy-2-naphthoyl-CoA + H2O <=> 1,4-Dihydroxy-2-naphthoate + CoA (R07262, EC 3.1.2.28). Catalysed by 1,4-dihydroxy-2-naphthoyl-CoA hydrolase: LAJ19_13195, LAJ19_14510.
  4-Hydroxybenzoate + all-trans-Polyprenyl diphosphate => 4-Hydroxy-3-polyprenylbenzoate. all-trans-Polyprenyl diphosphate + 4-Hydroxybenzoate <=> 4-Hydroxy-3-polyprenylbenzoate + Diphosphate (R05000, EC 2.5.1.39). Catalysed by 4-hydroxybenzoate polyprenyltransferase: ubiA (LAJ19_13590).
  2-Methoxy-6-all-trans-polyprenyl-1,4-benzoquinol => 5-Methoxy-2-methyl-3-(all-trans-polyprenyl)benzene-1,4-diol. S-Adenosyl-L-methionine + 2-Methoxy-6-all-trans-polyprenyl-1,4-benzoquinol <=> S-Adenosyl-L-homocysteine + 5-Methoxy-2-methyl-3-(all-trans-polyprenyl)benzene-1,4-diol (R09737, EC 2.1.1.201). Catalysed by demethylmenaquinone methyltransferase / 2-methoxy-6-polyprenyl-1,4-benzoquinol methylase: ubiE (LAJ19_12120).
  Demethylmenaquinol => Menaquinol. Demethylmenaquinol + S-Adenosyl-L-methionine <=> Menaquinol + S-Adenosyl-L-homocysteine (R09736, EC 2.1.1.163). Catalysed by demethylmenaquinone methyltransferase / 2-methoxy-6-polyprenyl-1,4-benzoquinol methylase: ubiE.
  4-Hydroxy-3-polyprenylbenzoate => 2-Polyprenylphenol. 2-Polyprenylphenol + CO2 <=> 4-Hydroxy-3-polyprenylbenzoate (R04985, EC 4.1.1.98). Catalysed by 4-hydroxy-3-polyprenylbenzoate decarboxylase: LAJ19_13560; flavin prenyltransferase: LAJ19_12685.
  Phylloquinone => Phylloquinol. Phylloquinone + NADH + H+ <=> Phylloquinol + NAD+ (R03816, EC 1.6.5.2). Catalysed by NAD(P)H dehydrogenase (quinone): LAJ19_06205.
  Menaquinone => Menaquinol. Menaquinone + H+ + NADH <=> Menaquinol + NAD+ (R02964, EC 1.6.5.2). Catalysed by NAD(P)H dehydrogenase (quinone): LAJ19_06205.
  2-Polyprenyl-6-methoxy-1,4-benzoquinone + S-Adenosyl-L-methionine <=> 2-Polyprenyl-3-methyl-6-methoxy-1,4-benzoquinone + S-Adenosyl-L-homocysteine (R08774). Catalysed by demethylmenaquinone methyltransferase / 2-methoxy-6-polyprenyl-1,4-benzoquinol methylase: ubiE.

Modules complete in this genome
  Menaquinone biosynthesis, futalosine pathway (M00930)
